Organism: Providencia sneebia DSM 19967. Proteins placed by automatic annotation (unreviewed entries).

Sub-pathway: ppGpp from GDP
Step 1 of 1: guanosine-3',5'-bis(diphosphate) 3'-diphosphatase (EC 3.1.7.2). Genes: OO7_02841 (K8WKA9)
  guanosine 3',5'-bis(diphosphate) + H2O = GDP + diphosphate + H(+) [RHEA:14253]

Sub-pathway: ppGpp from GTP
Step 2 of 2: guanosine-5'-triphosphate,3'-diphosphate diphosphatase (EC 3.6.1.40). Genes: gppA (OO7_00865, K8WNV0)
  guanosine 3'-diphosphate 5'-triphosphate + H2O = guanosine 3',5'-bis(diphosphate) + phosphate + H(+) [RHEA:13073]

Pathway: ppGpp biosynthesis (purine metabolism) in Providencia sneebia DSM 19967.
